L-tryptophan biosynthesis in Photobacterium andalusiense

Class: Amino-acid biosynthesis. Proteins placed by automatic annotation (unreviewed entries).

Sub-pathway: L-tryptophan from chorismate
Step 1 of 5: anthranilate synthase (EC 4.1.3.27). Genes: trpE (PAND9192_00348, A0A1Y6M6U3)
  chorismate + L-glutamine = anthranilate + pyruvate + L-glutamate + H(+) [RHEA:21732]
Step 2 of 5: anthranilate phosphoribosyltransferase (EC 2.4.2.18). Genes: trpGD (PAND9192_00346, A0A1Y6M8M2)
  N-(5-phospho-beta-D-ribosyl)anthranilate + diphosphate = 5-phospho-alpha-D-ribose 1-diphosphate + anthranilate [RHEA:11768]
Step 4 of 5: indole-3-glycerol-phosphate synthase (EC 4.1.1.48); phosphoribosylanthranilate isomerase (EC 5.3.1.24). Genes: trpC (PAND9192_00345, A0A1Y6M6R1)
  1-(2-carboxyphenylamino)-1-deoxy-D-ribulose 5-phosphate + H(+) = (1S,2R)-1-C-(indol-3-yl)glycerol 3-phosphate + CO2 + H2O [RHEA:23476]
  N-(5-phospho-beta-D-ribosyl)anthranilate = 1-(2-carboxyphenylamino)-1-deoxy-D-ribulose 5-phosphate [RHEA:21540]
Step 5 of 5: tryptophan synthase (EC 4.2.1.20). Genes: trpB (PAND9192_00344, A0A1Y6M6S9), trpA (PAND9192_00343, A0A1Y6M6T4)
  (1S,2R)-1-C-(indol-3-yl)glycerol 3-phosphate + L-serine = D-glyceraldehyde 3-phosphate + L-tryptophan + H2O [RHEA:10532]
